Organism: Cynara cardunculus var. scolymus

Inferred computationally, by protein orthology, from the curated rice pathway; names of forms and residue numbers follow that pathway's proteins.

Steps (the source gives no order; links and order are inferred where one step's product is used by another):

1. Formation of sulfite
Reaction: S-sulfanylglutathione + H2O + O2 => sulfite(2-) + GSH
Location: mitochondrial matrix
Catalysed by: Ccrd_004822, sulfur dioxygenase activity (EC 1.13.11.18)
Where:
  GSH = glutathione
Next: step 2

2. Conversion of sulfite to sulfate
Reaction: H2O + sulfite(2-) + O2 => H2O2 + SO4(2-)
Location: mitochondrial matrix
Catalysed by: Ccrd_012394, sulfite oxidase activity (EC 1.8.3.1)
Where:
  SO4(2-) = sulfate

3. Conversion of L-Cys to L-Ala
Reaction: a protein L-cysteine + L-Cys => L-Ala + a protein-S-sulfanylcysteine
Location: mitochondrial matrix
Catalysed by: Ccrd_012714, cysteine desulfurase activity (EC 2.8.1.7)
Where:
  L-Cys = L-cysteine zwitterion
  L-Ala = L-alanine zwitterion

4. Conversion of L-Cys to sulfide
Reaction: H2O + L-Cys => NH3 + S(2-) + PYR
Location: peroxisomal matrix
Catalysed by: Homologues of L-cysteine desulfhydrase 2, L-cysteine desulfhydrase activity (EC 4.4.1.1)
Where:
  S(2-) = sulfide(2-)
  PYR = pyruvate
  Homologues of L-cysteine desulfhydrase 2 = any of Ccrd_016392, Ccrd_003379

5. Conversion of L-Cys to sulfide
Reaction: H2O + L-Cys => NH3 + PYR + S(2-)
Location: cytosol
Catalysed by: Homologues of L-cysteine desulfhydrase 1, L-cysteine desulfhydrase activity (EC 4.4.1.1)
Where:
  Homologues of L-cysteine desulfhydrase 1 = any of Ccrd_016392, Ccrd_003379

6. Conversion of 3-mercaptopyruvate to pyruvate
Reaction: 3MPYR + HCN => HSCN + PYR
Location: mitochondrial matrix
Catalysed by: Ccrd_011364 [cytosol], 3-mercaptopyruvate sulfurtransferase activity (EC 2.8.1.2)
Where:
  3MPYR = 3-mercaptopyruvate
  HCN = hydrogen cyanide
  HSCN = thiocyanate

Members (6): Ccrd_003379, Ccrd_004822, Ccrd_011364, Ccrd_012394, Ccrd_012714, Ccrd_016392

Name of the pathway: Cysteine degradation
Plant Reactome R-CCD-1119612; GO: L-cysteine catabolic process (GO:0019448)

Part of: Amino acid catabolism